EMBL GEMs Stenotrophomonas ginsengisoli DSM 24757: Membrane Lipid Metabolism
Organism: Stenotrophomonas ginsengisoli DSM 24757
53 reactions and 26 genes.
The model file names no subsystems; reactions are grouped by the subsystem or pathway that their identifiers have in BiGG, VMH, KEGG or MetaCyc, so a group may be only a fragment of its pathway.

- Butanoyl-CoA + FAD <-> Crotonoyl-CoA + FADH2 in the cytosol. Acyl-CoA dehydrogenase (butanoyl-CoA) (EC 1.3.99.3), encoded by WP_057636687.1 or WP_057638590.1 or WP_057638756.1.
- (S)-3-Hydroxybutanoyl-CoA <-> Crotonoyl-CoA + H2O in the cytosol. 3-hydroxyacyl-CoA dehydratase (3-hydroxybutanoyl-CoA) (EC 4.2.1.55), encoded by WP_057636210.1 or WP_057637769.1 or WP_057638037.1 or WP_057639000.1.
- FAD + Hexanoyl-CoA (n-C6:0CoA) <-> FADH2 + Trans-Hex-2-enoyl-CoA in the cytosol. Acyl-CoA dehydrogenase (hexanoyl-CoA) (EC 1.3.99.3), encoded by WP_057636687.1 or WP_057638590.1 or WP_057638756.1.
- (S)-3-Hydroxyhexanoyl-CoA <-> H2O + Trans-Hex-2-enoyl-CoA in the cytosol. 3-hydroxyacyl-CoA dehydratase (3-hydroxyhexanoyl-CoA) (EC 4.2.1.74), encoded by WP_057636210.1 or WP_057637769.1 or WP_057638037.1 or WP_057638194.1 or WP_057639000.1.
- FAD + Octanoyl-CoA (n-C8:0CoA) <-> FADH2 + Trans-Oct-2-enoyl-CoA in the cytosol. Acyl-CoA dehydrogenase (octanoyl-CoA) (EC 1.3.99.3), encoded by WP_057636687.1 or WP_057638590.1 or WP_057638756.1.
- (S)-3-Hydroxyoctanoyl-CoA <-> H2O + Trans-Oct-2-enoyl-CoA in the cytosol. 3-hydroxyacyl-CoA dehydratase (3-hydroxyoctanoyl-CoA) (EC 4.2.1.74), encoded by WP_057636210.1 or WP_057637769.1 or WP_057638037.1 or WP_057638194.1 or WP_057639000.1.
- Dodecanoyl-CoA (n-C12:0CoA) + FAD -> Trans-Dodec-2-enoyl-CoA + FADH2 in the cytosol. Acyl-CoA dehydrogenase (dodecanoyl-CoA) (EC 1.3.99.3), encoded by WP_057636687.1 or WP_057638590.1 or WP_057638756.1.
- (S)-3-Hydroxydodecanoyl-CoA <-> Trans-Dodec-2-enoyl-CoA + H2O in the cytosol. 3-hydroxyacyl-CoA dehydratase (3-hydroxydodecanoyl-CoA) (EC 4.2.1.74), encoded by WP_057636210.1 or WP_057637769.1 or WP_057638037.1 or WP_057639000.1.
- FAD + Tetradecanoyl-CoA (n-C14:0CoA) <-> FADH2 + Trans-Tetradec-2-enoyl-CoA in the cytosol. Acyl-CoA dehydrogenase (tetradecanoyl-CoA) (EC 1.3.99.3), encoded by WP_057636687.1 or WP_057638590.1 or WP_057638756.1.
- Tetradecenoyl-CoA (n-C14:1CoA) <-> Trans-Tetradec-2-enoyl-CoA in the cytosol. 3-cis-2-trans-enoyl-CoA isomerase (EC 5.3.3.8), encoded by WP_057636210.1 or WP_057636764.1 or WP_057637769.1.
- (S)-3-Hydroxytetradecanoyl-CoA <-> H2O + Trans-Tetradec-2-enoyl-CoA in the cytosol. 3-hydroxyacyl-CoA dehydratase (3-hydroxytetradecanoyl-CoA) (EC 4.2.1.74), encoded by WP_057636210.1 or WP_057637769.1 or WP_057638037.1 or WP_057638194.1 or WP_057639000.1.
- FAD + Stearoyl-CoA (n-C18:0CoA) <-> FADH2 + Trans-Octadec-2-enoyl-CoA in the cytosol. Acyl-CoA dehydrogenase (octadecanoyl-CoA), encoded by WP_057636687.1 or WP_057638590.1 or WP_057638756.1.
- Octadecenoyl-CoA (n-C18:1CoA) <-> Trans-Octadec-2-enoyl-CoA in the cytosol. 3-cis-2-trans-enoyl-CoA isomerase (EC 5.3.3.8), encoded by WP_057636210.1 or WP_057636764.1 or WP_057637769.1.
- (S)-3-Hydroxyoctadecanoyl-CoA <-> H2O + Trans-Octadec-2-enoyl-CoA in the cytosol. 3-hydroxyacyl-CoA dehydratase (3-hydroxyoctadecanoyl-CoA) (EC 4.2.1.134), encoded by WP_057636210.1 or WP_057637769.1 or WP_057638037.1.
- Hexadecenoyl-CoA (n-C16:1CoA) <-> Trans-Hexadec-2-enoyl-CoA in the cytosol. 3-cis-2-trans-enoyl-CoA isomerase (EC 5.3.3.8), encoded by WP_057636210.1 or WP_057636764.1 or WP_057637769.1.
- FAD + Palmitoyl-CoA (n-C16:0CoA) <-> FADH2 + Trans-Hexadec-2-enoyl-CoA in the cytosol. Acyl-CoA dehydrogenase (hexadecanoyl-CoA) (EC 1.3.99.3), encoded by WP_057636687.1 or WP_057638590.1 or WP_057638756.1.
- (S)-3-Hydroxyhexadecanoyl-CoA <-> H2O + Trans-Hexadec-2-enoyl-CoA in the cytosol. 3-hydroxyacyl-CoA dehydratase (3-hydroxyhexadecanoyl-CoA) (EC 4.2.1.74), encoded by WP_057636210.1 or WP_057637769.1 or WP_057638037.1 or WP_057638194.1 or WP_057639000.1.
- 2 Acetyl-CoA <-> Acetoacetyl-CoA + CoA in the cytosol. Acetyl-CoA C-acetyltransferase (EC 2.3.1.9), encoded by WP_057637996.1 or WP_057638948.1 or WP_057639001.1.
- Acetoacetyl-CoA + H+ + NADH <-> (S)-3-Hydroxybutanoyl-CoA + NAD+ in the cytosol. 3-hydroxyacyl-CoA dehydrogenase (acetoacetyl-CoA) (EC 1.1.1.35), encoded by WP_057638037.1 or WP_057639000.1.
- (S)-3-Hydroxybutanoyl-CoA + NAD+ -> Acetoacetyl-CoA + H+ + NADH in the cytosol. 3-hydroxyacyl-CoA dehydrogenase (acetoacetyl-CoA) (EC 1.1.1.35), encoded by WP_057636764.1 or WP_057636791.1 or WP_057638037.1.
- Acetoacetyl-CoA + CoA -> 2 Acetyl-CoA in the cytosol. 3-ketoacyl-CoA thiolase (EC 2.3.1.9), encoded by WP_057637996.1 or WP_057638948.1.
- Acetyl-CoA + Butanoyl-CoA <-> 3-Oxohexanoyl-CoA + CoA in the cytosol. Acetyl-CoA C-acyltransferase (butanoyl-CoA) (r) (EC 2.3.1.9), encoded by WP_057637996.1 or WP_057638948.1 or WP_057639001.1.
- 3-Oxohexanoyl-CoA + H+ + NADH <-> (S)-3-Hydroxyhexanoyl-CoA + NAD+ in the cytosol. 3-hydroxyacyl-CoA dehydrogenase (3-oxohexanoyl-CoA) (EC 1.1.1.35), encoded by WP_057638037.1 or WP_057639000.1.
- (S)-3-Hydroxyhexanoyl-CoA + NAD+ -> 3-Oxohexanoyl-CoA + H+ + NADH in the cytosol. 3-hydroxyacyl-CoA dehydrogenase (3-oxohexanoyl-CoA) (EC 1.1.1.35), encoded by WP_057636764.1 or WP_057636791.1 or WP_057638037.1.
- Acetyl-CoA + Hexanoyl-CoA (n-C6:0CoA) <-> 3-Oxooctanoyl-CoA + CoA in the cytosol. Acetyl-CoA C-acyltransferase (hexanoyl-CoA) (r) (EC 2.3.1.9), encoded by WP_057637996.1 or WP_057638948.1 or WP_057639001.1.
- 3-Oxooctanoyl-CoA + H+ + NADH <-> (S)-3-Hydroxyoctanoyl-CoA + NAD+ in the cytosol. 3-hydroxyacyl-CoA dehydrogenase (3-oxooctanoyl-CoA) (EC 1.1.1.35), encoded by WP_057638037.1 or WP_057639000.1.
- (S)-3-Hydroxyoctanoyl-CoA + NAD+ -> 3-Oxooctanoyl-CoA + H+ + NADH in the cytosol. 3-hydroxyacyl-CoA dehydrogenase (3-oxooctanoyl-CoA) (EC 1.1.1.35), encoded by WP_057636764.1 or WP_057636791.1 or WP_057638037.1.
- Acetyl-CoA + Octanoyl-CoA (n-C8:0CoA) <-> 3-Oxodecanoyl-CoA + CoA in the cytosol. Acetyl-CoA C-acyltransferase (octanoyl-CoA) (r) (EC 2.3.1.9), encoded by WP_057637996.1 or WP_057638948.1 or WP_057639001.1.
- 3-Oxodecanoyl-CoA + H+ + NADH <-> (S)-3-Hydroxydecanoyl-CoA + NAD+ in the cytosol. 3-hydroxyacyl-CoA dehydrogenase (3-oxodecanoyl-CoA) (EC 1.1.1.35), encoded by WP_057638037.1 or WP_057639000.1.
- (S)-3-Hydroxydecanoyl-CoA <-> Trans-Dec-2-enoyl-CoA + H2O in the cytosol. 3-hydroxyacyl-CoA dehydratase (3-hydroxydecanoyl-CoA) (EC 4.2.1.74), encoded by WP_057636210.1 or WP_057637769.1 or WP_057638037.1 or WP_057638194.1 or WP_057639000.1.
- Decanoyl-CoA (n-C10:0CoA) + FAD <-> Trans-Dec-2-enoyl-CoA + FADH2 in the cytosol. Acyl-CoA dehydrogenase (decanoyl-CoA) (EC 1.3.99.3), encoded by WP_057636687.1 or WP_057638590.1 or WP_057638756.1.
- (S)-3-Hydroxydecanoyl-CoA + NAD+ -> 3-Oxodecanoyl-CoA + H+ + NADH in the cytosol. 3-hydroxyacyl-CoA dehydrogenase (3-oxodecanoyl-CoA) (EC 1.1.1.35), encoded by WP_057636764.1 or WP_057636791.1 or WP_057638037.1.
- Acetyl-CoA + Dodecanoyl-CoA (n-C12:0CoA) <-> 3-Oxotetradecanoyl-CoA + CoA in the cytosol. Acetyl-CoA C-acyltransferase (dodecanoyl-CoA) (r) (EC 2.3.1.9), encoded by WP_057637996.1 or WP_057638948.1 or WP_057639001.1.
- 3-Oxotetradecanoyl-CoA + H+ + NADH <-> (S)-3-Hydroxytetradecanoyl-CoA + NAD+ in the cytosol. 3-hydroxyacyl-CoA dehydrogenase (3-oxotetradecanoyl-CoA) (EC 1.1.1.35), encoded by WP_057638037.1 or WP_057639000.1.
- (S)-3-Hydroxytetradecanoyl-CoA + NAD+ -> 3-Oxotetradecanoyl-CoA + H+ + NADH in the cytosol. 3-hydroxyacyl-CoA dehydrogenase (3-oxotetradecanoyl-CoA) (EC 1.1.1.35), encoded by WP_057636764.1 or WP_057636791.1 or WP_057638037.1.
- Acetyl-CoA + Tetradecanoyl-CoA (n-C14:0CoA) <-> 3-Oxohexadecanoyl-CoA + CoA in the cytosol. Acetyl-CoA C-acyltransferase (tetradecanoyl-CoA) (r) (EC 2.3.1.9), encoded by WP_057637996.1 or WP_057638948.1 or WP_057639001.1.
- 3-Oxohexadecanoyl-CoA + H+ + NADH <-> (S)-3-Hydroxyhexadecanoyl-CoA + NAD+ in the cytosol. 3-hydroxyacyl-CoA dehydrogenase (3-oxohexadecanoyl-CoA) (EC 1.1.1.35), encoded by WP_057638037.1 or WP_057639000.1.
- (S)-3-Hydroxyhexadecanoyl-CoA + NAD+ -> 3-Oxohexadecanoyl-CoA + H+ + NADH in the cytosol. 3-hydroxyacyl-CoA dehydrogenase (3-oxohexadecanoyl-CoA) (EC 1.1.1.35), encoded by WP_057636764.1 or WP_057636791.1 or WP_057638037.1.
- 3-Oxooctadecanoyl-CoA + CoA <-> Acetyl-CoA + Palmitoyl-CoA (n-C16:0CoA) in the cytosol. Acetyl-CoA acyltransferase (hexadecanoyl-CoA), (r), encoded by WP_057637996.1 or WP_057638948.1.
- Acetyl-CoA + ATP + Bicarbonate -> ADP + H+ + Malonyl-CoA + Phosphate in the cytosol. Acetyl-CoA carboxylase (EC 6.4.1.2), encoded by WP_057636853.1 and WP_057636854.1 and WP_057637716.1 and WP_057638514.1.
- Acyl carrier protein + Malonyl-CoA <-> CoA + Malonyl-[acyl-carrier protein] in the cytosol. Malonyl-CoA-ACP transacylase (EC 2.3.1.86), encoded by WP_057636563.1 or (WP_057636563.1 and WP_057636567.1).
- Acetyl-ACP + H+ + Malonyl-[acyl-carrier protein] -> Acyl carrier protein + Acetoacetyl-ACP + CO2 in the cytosol. Beta-ketoacyl-ACP synthase (EC 2.3.1.86), encoded by WP_057636343.1 or WP_057636561.1 or WP_057636569.1 or WP_057638446.1 or WP_057638718.1.
- Acyl carrier protein + Acetyl-CoA <-> Acetyl-ACP + CoA in the cytosol. Acetyl-CoA ACP transacylase (EC 2.3.1.86), encoded by WP_057636343.1 or WP_057636561.1 or WP_057636569.1 or WP_057638446.1 or WP_057638718.1 or (WP_057636561.1 and WP_057636567.1).
- Acetyl-CoA + H+ + Malonyl-[acyl-carrier protein] -> Acetoacetyl-ACP + CO2 + CoA in the cytosol. Beta-ketoacyl-ACP synthase (2) (EC 2.3.1.180), encoded by WP_057636561.1 or WP_057636569.1 or WP_057638446.1 or WP_057638718.1.
- Dodecanoyl-ACP (n-C12:0ACP) + 2 H+ + Malonyl-[acyl-carrier protein] + NADPH -> (R)-3-Hydroxytetradecanoyl-[acyl-carrier protein] + Acyl carrier protein + CO2 + NADP+ in the cytosol. 3-hydroxy-myristoyl-ACP synthesis, encoded by WP_057636565.1 and WP_057636569.1.
- H+ + Malonyl-[acyl-carrier protein] -> Acetyl-ACP + CO2 in the cytosol. Malonyl-ACP decarboxylase (EC 4.1.1.87), encoded by WP_057636343.1 or WP_057636561.1 or WP_057636569.1 or WP_057638446.1 or WP_057638718.1.
- 3-Oxododecanoyl-CoA + CoA -> Acetyl-CoA + Decanoyl-CoA (n-C10:0CoA) in the cytosol. Acetyl-CoA C-acyltransferase (decanoyl-CoA) (r) (EC 2.3.1.9), encoded by WP_057637996.1 or WP_057638948.1 or WP_057639001.1.
- H2O + 0.02 CDPdiacylglycerol (E coli) -> CMP + 2 H+ + 0.02 Phosphatidate (E.coli) in the cytosol. CDP-Diacylglycerol pyrophostatase (Ecoli), no gene assigned.
- CTP + H+ + 0.02 Phosphatidate (E.coli) <-> Diphosphate + 0.02 CDPdiacylglycerol (E coli) in the cytosol. CDP-Diacylglycerol synthetase (Ecoli), encoded by WP_057637726.1.
- 3-Oxododecanoyl-CoA + H+ + NADH <-> (S)-3-Hydroxydodecanoyl-CoA + NAD+ in the cytosol. 3-hydroxyacyl-CoA dehydrogenase (3-oxododecanoyl-CoA) (EC 1.1.1.35), encoded by WP_057638037.1 or WP_057639000.1.
- (S)-3-Hydroxydodecanoyl-CoA + NAD+ -> 3-Oxododecanoyl-CoA + H+ + NADH in the cytosol. 3-hydroxyacyl-CoA dehydrogenase (3-oxododecanoyl-CoA) (EC 1.1.1.35), encoded by WP_057636764.1 or WP_057636791.1 or WP_057638037.1.
- 3-Oxooctadecanoyl-CoA + H+ + NADH <-> (S)-3-Hydroxyoctadecanoyl-CoA + NAD+ in the cytosol. 3-hydroxyacyl-CoA dehydrogenase (3-oxooctadecanoyl-CoA), peroxisomal (EC 1.1.1.35), encoded by WP_057638037.1.
- (S)-3-Hydroxyoctadecanoyl-CoA + NAD+ -> 3-Oxooctadecanoyl-CoA + H+ + NADH in the cytosol. 3-hydroxyacyl-CoA dehydrogenase (3-oxooctadecanoyl-CoA) (EC 1.1.1.35), encoded by WP_057636764.1 or WP_057638037.1.

Genes: WP_057637996.1, WP_057638948.1, WP_057639001.1, WP_057636853.1, WP_057636854.1, WP_057637716.1, WP_057638514.1, WP_057636687.1, WP_057638590.1, WP_057638756.1, WP_057636343.1, WP_057636561.1, WP_057636569.1, WP_057638446.1, WP_057638718.1, WP_057636567.1, WP_057636210.1, WP_057636764.1, WP_057637769.1, WP_057637726.1, WP_057638037.1, WP_057639000.1, WP_057638194.1, WP_057636791.1, WP_057636565.1, WP_057636563.1